Histidine metabolism in Escherichia coli ERR2221222
Subsystem of AGORA2 Escherichia coli ERR2221222, a genome-scale metabolic model of Escherichia coli ERR2221222, version 2.01. It holds 11 reactions and 9 genes.

- ATP + 5-Phospho-alpha-D-ribose 1-diphosphate -> Diphosphate + 1-(5-Phosphoribosyl)-ATP in the cytosol. ATP phosphoribosyltransferase (EC 2.4.2.17), encoded by ERR2221222.contigs.RAST.CDS.1142.
- H2O + 1-(5-Phosphoribosyl)-ATP -> H+ + Diphosphate + 1-(5-Phosphoribosyl)-AMP in the cytosol. phosphoribosyl-ATP pyrophosphatase (EC 3.6.1.31), encoded by ERR2221222.contigs.RAST.CDS.1135 and ERR2221222.contigs.RAST.CDS.1135.
- H2O + 1-(5-Phosphoribosyl)-AMP -> 1-(5-Phosphoribosyl)-5-[(5-phosphoribosylamino)methylideneamino]imidazole-4-carboxamide in the cytosol. phosphoribosyl-AMP cyclohydrolase (EC 3.5.4.19), encoded by ERR2221222.contigs.RAST.CDS.1135 and ERR2221222.contigs.RAST.CDS.1135.
- 1-(5-Phosphoribosyl)-5-[(5-phosphoribosylamino)methylideneamino]imidazole-4-carboxamide <-> 5-[(5-phospho-1-deoxyribulos-1-ylamino)methylideneamino]-1-(5-phosphoribosyl)imidazole-4-carboxamide in the cytosol. 1-(5-phosphoribosyl)-5-[(5-phosphoribosylamino)methylideneamino)imidazole-4-carboxamide isomerase (EC 5.3.1.16), encoded by ERR2221222.contigs.RAST.CDS.1137.
- L-glutamine + 5-[(5-phospho-1-deoxyribulos-1-ylamino)methylideneamino]-1-(5-phosphoribosyl)imidazole-4-carboxamide -> 5-Amino-1-(5-Phospho-D-ribosyl)imidazole-4-carboxamide + D-erythro-1-(Imidazol-4-yl)glycerol 3-phosphate + L-glutamate + H+ in the cytosol. Imidazole-glycerol-3-phosphate synthase (EC 2.4.2.-), encoded by ERR2221222.contigs.RAST.CDS.1138 and ERR2221222.contigs.RAST.CDS.1136.
- D-erythro-1-(Imidazol-4-yl)glycerol 3-phosphate -> H2O + 3-(Imidazol-4-yl)-2-oxopropyl phosphate in the cytosol. imidazoleglycerol-phosphate dehydratase (EC 4.2.1.19), encoded by ERR2221222.contigs.RAST.CDS.1139.
- 2-Oxoglutarate + L-Histidinol phosphate <-> L-glutamate + 3-(Imidazol-4-yl)-2-oxopropyl phosphate in the cytosol. Histidinol-phosphate aminotransferase (EC 2.6.1.9), encoded by unknown gene and ERR2221222.contigs.RAST.CDS.1140.
- H2O + L-Histidinol phosphate -> L-Histidinol + phosphate in the cytosol. histidinol-phosphatase (EC 3.1.3.15), encoded by ERR2221222.contigs.RAST.CDS.1139.
- L-Histidinol + NAD+ <-> H+ + L-Histidinal + NADH in the cytosol. L-histidinol:NAD+ oxidoreductase, encoded by ERR2221222.contigs.RAST.CDS.1141.
- H2O + L-Histidinal + NAD+ -> 2 H+ + L-histidine + NADH in the cytosol. L-histidinal:NAD+ oxidoreductase, encoded by ERR2221222.contigs.RAST.CDS.1141.
- H2O + Indole-3-acetamide -> indole-3-acetate + Ammonium in the cytosol. iad[c] amidohydrolase (EC 3.5.1.4), encoded by ERR2221222.contigs.RAST.CDS.322.

Genes: ERR2221222.contigs.RAST.CDS.1142, ERR2221222.contigs.RAST.CDS.1141, ERR2221222.contigs.RAST.CDS.1139, ERR2221222.contigs.RAST.CDS.1140, ERR2221222.contigs.RAST.CDS.1138, ERR2221222.contigs.RAST.CDS.1136, ERR2221222.contigs.RAST.CDS.322, ERR2221222.contigs.RAST.CDS.1135, ERR2221222.contigs.RAST.CDS.1137